One subsystem of EMBL GEMs Brachybacterium nesterenkovii CIP104813, a genome-scale metabolic model of Brachybacterium nesterenkovii CIP104813: 3 reactions and 3 genes.
The model file names no subsystems; reactions are grouped by the subsystem or pathway that their identifiers have in BiGG, VMH, KEGG or MetaCyc, so a group may be only a fragment of its pathway.

- D-Glyceraldehyde + H+ + NADPH -> Glycerol + NADP+ in the cytosol. Alcohol dehydrogenase  glycerol  NADP (EC 1.1.1.72), encoded by WP_087104346.1.
- ATP + Dihydroxyacetone -> ADP + Dihydroxyacetone phosphate + H+ in the cytosol. Dihydroxyacetone kinase (EC 2.7.1.29), encoded by WP_087101627.1.
- D-Glyceraldehyde + H2O + NAD+ -> (R)-Glycerate + 2 H+ + NADH in the cytosol. D-Glyceraldehyde dehydrogenase (EC 1.2.1.3), encoded by WP_087102050.1.

Subsystem: Glycerolipid metabolism